Nitrate reduction (assimilation) in Larkinella rosea

Class: Nitrogen metabolism. Proteins placed by automatic annotation (unreviewed entries).

Other members. Genes: EHT25_22170 (A0A3P1BIG6)
